Abscisate biosynthesis in Akanthomyces lecanii

Class: Plant hormone biosynthesis. Proteins placed by automatic annotation (unreviewed entries).

Other members. Genes: LLEC1_00308 (A0A179ICF2)
